Organism: Bacteroides helcogenes P 36-108. Proteins placed by automatic annotation (unreviewed entries).

Sub-pathway: dUMP from dCTP (dUTP route)
Step 2 of 2: dUTP diphosphatase (EC 3.6.1.23). Genes: dut (Bache_0463, E6SVH8)
  dUTP + H2O = dUMP + diphosphate + H(+) [RHEA:10248]

Pathway: dUMP biosynthesis (pyrimidine metabolism) in Bacteroides helcogenes P 36-108.
